Pathway: Purine metabolism - Micromonospora cathayae
KEGG pathway mcay00230
Organism: Micromonospora cathayae (Prokaryotes > Bacteria > Actinomycetota > Micromonospora)
Projected from a reference pathway through KEGG orthologs, so not all of it need apply to this organism.
Only part of this genome's gene assignments is listed here.
Class: Metabolism > Nucleotide metabolism

Adenine ribonucleotide biosynthesis, IMP => ADP,ATP (module M00049, complete in this genome)
1. IMP => N6-(1,2-Dicarboxyethyl)-AMP. Reaction R01135.
2. N6-(1,2-Dicarboxyethyl)-AMP => AMP. N6-(1,2-Dicarboxyethyl)-AMP <=> Fumarate + AMP (R01083, EC 4.3.2.2). Catalysed by adenylosuccinate lyase: purB (PVK37_07105).
3. AMP <=> ADP. Reaction R00127 or R00333.
4. ADP <=> ATP. ATP + NDP <=> ADP + Nucleoside triphosphate (R00331, EC 2.7.4.6). Catalysed by nucleoside-diphosphate kinase: ndk (PVK37_31240).

De novo purine biosynthesis, PRPP + glutamine => IMP (module M00048, partly present)
1. 5-Phospho-alpha-D-ribose 1-diphosphate + L-Glutamine => 5-Phosphoribosylamine. 5-Phosphoribosylamine + Diphosphate + L-Glutamate <=> L-Glutamine + 5-Phospho-alpha-D-ribose 1-diphosphate + H2O (R01072, EC 2.4.2.14). Catalysed by amidophosphoribosyltransferase: purF (PVK37_07150).
2. 5-Phosphoribosylamine => 5'-Phosphoribosylglycinamide. ATP + 5-Phosphoribosylamine + Glycine <=> ADP + Orthophosphate + 5'-Phosphoribosylglycinamide (R04144, EC 6.3.4.13). Catalysed by phosphoribosylamine---glycine ligase: purD (PVK37_06995).
3. 5'-Phosphoribosylglycinamide => 5'-Phosphoribosyl-N-formylglycinamide. 10-Formyltetrahydrofolate + 5'-Phosphoribosylglycinamide <=> Tetrahydrofolate + 5'-Phosphoribosyl-N-formylglycinamide (R04325, EC 2.1.2.2). Catalysed by phosphoribosylglycinamide formyltransferase 1: purN (PVK37_01850).
4. 5'-Phosphoribosyl-N-formylglycinamide => 2-(Formamido)-N1-(5'-phosphoribosyl)acetamidine. ATP + 5'-Phosphoribosyl-N-formylglycinamide + L-Glutamine + H2O <=> ADP + Orthophosphate + 2-(Formamido)-N1-(5'-phosphoribosyl)acetamidine + L-Glutamate (R04463, EC 6.3.5.3). Catalysed by phosphoribosylformylglycinamidine synthase subunit PurS: purS (PVK37_07120); phosphoribosylformylglycinamidine synthase subunit PurQ / glutaminase: purQ (PVK37_07125).
5. 2-(Formamido)-N1-(5'-phosphoribosyl)acetamidine => Aminoimidazole ribotide. ATP + 2-(Formamido)-N1-(5'-phosphoribosyl)acetamidine <=> ADP + Orthophosphate + Aminoimidazole ribotide (R04208, EC 6.3.3.1). Catalysed by phosphoribosylformylglycinamidine cyclo-ligase: purM (PVK37_07155).
6. Aminoimidazole ribotide => 5-Carboxyamino-1-(5-phospho-D-ribosyl)imidazole. Reaction R07404.
7. 5-Carboxyamino-1-(5-phospho-D-ribosyl)imidazole <=> 1-(5-Phospho-D-ribosyl)-5-amino-4-imidazolecarboxylate (R07405, EC 5.4.99.18). Catalysed by 5-(carboxyamino)imidazole ribonucleotide mutase: purE (PVK37_11230).
8. 1-(5-Phospho-D-ribosyl)-5-amino-4-imidazolecarboxylate <=> 1-(5'-Phosphoribosyl)-5-amino-4-(N-succinocarboxamide)-imidazole. Reaction R04591.
9. 1-(5'-Phosphoribosyl)-5-amino-4-(N-succinocarboxamide)-imidazole <=> 1-(5'-Phosphoribosyl)-5-amino-4-imidazolecarboxamide. 1-(5'-Phosphoribosyl)-5-amino-4-(N-succinocarboxamide)-imidazole <=> Fumarate + 1-(5'-Phosphoribosyl)-5-amino-4-imidazolecarboxamide (R04559, EC 4.3.2.2). Catalysed by adenylosuccinate lyase: purB.
10. 1-(5'-Phosphoribosyl)-5-amino-4-imidazolecarboxamide => 1-(5'-Phosphoribosyl)-5-formamido-4-imidazolecarboxamide. 10-Formyltetrahydrofolate + 1-(5'-Phosphoribosyl)-5-amino-4-imidazolecarboxamide <=> Tetrahydrofolate + 1-(5'-Phosphoribosyl)-5-formamido-4-imidazolecarboxamide (R04560, EC 2.1.2.3). Catalysed by phosphoribosylaminoimidazolecarboxamide formyltransferase / IMP cyclohydrolase: purH (PVK37_01845).
11. 1-(5'-Phosphoribosyl)-5-formamido-4-imidazolecarboxamide <=> IMP. IMP + H2O <=> 1-(5'-Phosphoribosyl)-5-formamido-4-imidazolecarboxamide (R01127, EC 3.5.4.10). Catalysed by phosphoribosylaminoimidazolecarboxamide formyltransferase / IMP cyclohydrolase: purH.

Guanine ribonucleotide biosynthesis, IMP => GDP,GTP (module M00050, partly present)
1. IMP => Xanthosine 5'-phosphate. Reaction R01130.
2. Xanthosine 5'-phosphate => GMP. ATP + Xanthosine 5'-phosphate + Ammonia <=> AMP + Diphosphate + GMP (R01230, EC 6.3.5.2). Catalysed by GMP synthase (glutamine-hydrolysing): guaA (PVK37_01990). Alternatively: ATP + Xanthosine 5'-phosphate + L-Glutamine + H2O <=> AMP + Diphosphate + GMP + L-Glutamate (R01231, EC 6.3.5.2). Catalysed by GMP synthase (glutamine-hydrolysing): guaA.
3. GMP <=> GDP. Reaction R00332.
4. GDP <=> GTP. ATP + GDP <=> ADP + GTP (R00330, EC 2.7.4.6). Catalysed by nucleoside-diphosphate kinase: ndk.

Further reactions
- Inosine <=> Hypoxanthine. Inosine + Orthophosphate <=> Hypoxanthine + alpha-D-Ribose 1-phosphate (R01863, EC 2.4.2.1). Catalysed by purine-nucleoside phosphorylase: deoD (PVK37_04995).
- Hypoxanthine => Xanthine. Hypoxanthine + NAD+ + H2O <=> Xanthine + NADH + H+ (R01768, EC 1.17.1.4). Catalysed by xanthine dehydrogenase YagR molybdenum-binding subunit: PVK37_09445.
- Xanthine => Urate. Xanthine + NAD+ + H2O <=> Urate + NADH + H+ (R02103, EC 1.17.1.4). Catalysed by xanthine dehydrogenase YagR molybdenum-binding subunit: PVK37_09445.
- Guanosine <=> Guanine. Guanosine + Orthophosphate <=> Guanine + alpha-D-Ribose 1-phosphate (R02147, EC 2.4.2.1). Catalysed by purine-nucleoside phosphorylase: deoD.
- 1-(5'-Phosphoribosyl)-5-amino-4-imidazolecarboxamide <=> 5-Amino-4-imidazolecarboxyamide. 1-(5'-Phosphoribosyl)-5-amino-4-imidazolecarboxamide + Diphosphate <=> 5-Amino-4-imidazolecarboxyamide + 5-Phospho-alpha-D-ribose 1-diphosphate (R04378, EC 2.4.2.7). Catalysed by adenine phosphoribosyltransferase: PVK37_17425.
- Hypoxanthine => IMP. IMP + Diphosphate <=> Hypoxanthine + 5-Phospho-alpha-D-ribose 1-diphosphate (R01132, EC 2.4.2.8). Catalysed by hypoxanthine phosphoribosyltransferase: hpt (PVK37_04510).
- Adenine <=> Deoxyadenosine. Deoxyadenosine + Orthophosphate <=> Adenine + 2-Deoxy-D-ribose 1-phosphate (R02557, EC 2.4.2.1). Catalysed by purine-nucleoside phosphorylase: deoD.
- dADP <=> dATP. ATP + dADP <=> ADP + dATP (R01137, EC 2.7.4.6). Catalysed by nucleoside-diphosphate kinase: ndk.
- Deoxyinosine <=> Hypoxanthine. Deoxyinosine + Orthophosphate <=> Hypoxanthine + 2-Deoxy-D-ribose 1-phosphate (R02748, EC 2.4.2.1). Catalysed by purine-nucleoside phosphorylase: deoD.
- AMP <=> Adenine. AMP + Diphosphate <=> Adenine + 5-Phospho-alpha-D-ribose 1-diphosphate (R00190, EC 2.4.2.7). Catalysed by adenine phosphoribosyltransferase: PVK37_17425.
- Adenosine <=> Adenine. Adenosine + Orthophosphate <=> Adenine + alpha-D-Ribose 1-phosphate (R01561, EC 2.4.2.1). Catalysed by purine-nucleoside phosphorylase: deoD.
- Xanthine => Xanthosine 5'-phosphate. Xanthosine 5'-phosphate + Diphosphate <=> Xanthine + 5-Phospho-alpha-D-ribose 1-diphosphate (R02142, EC 2.4.2.8). Catalysed by hypoxanthine phosphoribosyltransferase: hpt.
- Xanthosine <=> Xanthine. Xanthosine + Orthophosphate <=> Xanthine + alpha-D-Ribose 1-phosphate (R02297, EC 2.4.2.1). Catalysed by purine-nucleoside phosphorylase: deoD.
- Guanine => GMP. GMP + Diphosphate <=> Guanine + 5-Phospho-alpha-D-ribose 1-diphosphate (R01229, EC 2.4.2.8). Catalysed by hypoxanthine phosphoribosyltransferase: hpt.
- dGDP <=> dGTP. ATP + dGDP <=> ADP + dGTP (R01857, EC 2.7.4.6). Catalysed by nucleoside-diphosphate kinase: ndk.
- dGTP => dGMP. dGTP + H2O <=> dGMP + Diphosphate (R01855, EC 3.6.1.-). Catalysed by XTP/dITP diphosphohydrolase: rdgB (PVK37_12365).
- N6-Succino-2-amino-2'-deoxyadenylate => dZMP. N6-Succino-2-amino-2'-deoxyadenylate <=> dZMP + Fumarate (R12851, EC 4.3.2.2). Catalysed by adenylosuccinate lyase: purB.
- dZDP => dZTP. dZDP + ATP <=> dZTP + ADP (R12853, EC 2.7.4.6). Catalysed by nucleoside-diphosphate kinase: ndk.
- Deoxyguanosine <=> Guanine. Deoxyguanosine + Orthophosphate <=> Guanine + 2-Deoxy-D-ribose 1-phosphate (R01969, EC 2.4.2.1). Catalysed by purine-nucleoside phosphorylase: deoD.
- GTP => Guanosine 3'-diphosphate 5'-triphosphate. ATP + GTP <=> AMP + Guanosine 3'-diphosphate 5'-triphosphate (R00429, EC 2.7.6.5). Catalysed by GTP diphosphokinase / guanosine-3',5'-bis(diphosphate) 3'-diphosphatase: PVK37_17430, PVK37_28950.
- Guanosine 3',5'-bis(diphosphate) <=> GDP. Guanosine 3',5'-bis(diphosphate) + H2O <=> GDP + Diphosphate (R00336, EC 3.1.7.2). Catalysed by GTP diphosphokinase / guanosine-3',5'-bis(diphosphate) 3'-diphosphatase: PVK37_17430, PVK37_28950.
- IDP <=> ITP. ATP + IDP <=> ADP + ITP (R00722, EC 2.7.4.6). Catalysed by nucleoside-diphosphate kinase: ndk.
- ITP => IMP. ITP + H2O <=> IMP + Diphosphate (R00720, EC 3.6.1.66). Catalysed by XTP/dITP diphosphohydrolase: rdgB.
- alpha-D-Ribose 1-phosphate <=> D-Ribose 5-phosphate (R01057, EC 5.4.2.2). Catalysed by phosphoglucomutase: pgm (PVK37_16270).
- XTP => Xanthosine 5'-phosphate. XTP + H2O <=> Xanthosine 5'-phosphate + Diphosphate (R02720, EC 3.6.1.66). Catalysed by XTP/dITP diphosphohydrolase: rdgB.
- dIDP <=> dITP. ATP + dIDP <=> ADP + dITP (R03530, EC 2.7.4.6). Catalysed by nucleoside-diphosphate kinase: ndk.
- dITP => 2'-Deoxyinosine 5'-phosphate. dITP + H2O <=> 2'-Deoxyinosine 5'-phosphate + Diphosphate (R03531, EC 3.6.1.66). Catalysed by XTP/dITP diphosphohydrolase: rdgB.
- Sulfate => Adenylyl sulfate. ATP + Sulfate <=> Diphosphate + Adenylyl sulfate (R00529, EC 2.7.7.4). Catalysed by sulfate adenylyltransferase subunit 1: cysN (PVK37_09805), cysN (PVK37_10285); sulfate adenylyltransferase subunit 2: cysD (PVK37_09800), cysD (PVK37_10280); sulfate adenylyltransferase: cysC (PVK37_01810).

Modules complete in this genome
- Adenine ribonucleotide biosynthesis, IMP => ADP,ATP (M00049)
